# Protein biosynthesis > ribosome biogenesis > small ribosomal subunit (SSU) > SSU proteome > component RPS3

Organism: Capsicum annuum
Source: MapMan bin assignment (PLAZA 5.0)

Genes assigned to this bin (1):
- CAN.G88.10

Identifier: 17.1.3.1.3
Parent bin: Protein biosynthesis > ribosome biogenesis > small ribosomal subunit (SSU) > SSU proteome
